One subsystem of Gut microbiome atlas model msp_1249, a genome-scale metabolic model of unclassified Prevotella (metagenomic species pangenome msp_1249): 5 reactions.
The model file names no subsystems; reactions are grouped by the subsystem or pathway that their identifiers have in BiGG, VMH, KEGG or MetaCyc, so a group may be only a fragment of its pathway.

reaction | equation | compartment | EC | gene rule | PMID
carbon-monoxide,water:ferredoxin oxidoreductase | H2O + CO + Oxidizedferredoxin ⇌ CO2 + 3 H+ + Reducedferredoxin | cytosol | 1.2.7.4 | - | -
rxn07849 | H2O + Formylmethanofuran ⇌ Formate + Methanofuran | cytosol | 1.2.99.5 | - | -
ATP:D-fructose-6-phosphate 1-phosphotransferase | ATP + D-fructose-6-phosphate → ADP + D-fructose-1,6-bisphosphate | cytosol | 2.7.1.11 | - | -
D-Fructose-1,6-bisphosphate 1-phosphohydrolase | H2O + D-fructose-1,6-bisphosphate → Phosphate + H+ + D-fructose-6-phosphate | cytosol | 3.1.3.11 | - | -
D-Fructose-1,6-bisphosphate D-glyceraldehyde-3-phosphate-lyase | D-fructose-1,6-bisphosphate ⇌ Glycerone-phosphate + Glyceraldehyde3-phosphate | cytosol | 4.1.2.13 | - | -

Subsystem: Methane metabolism